Organism: Hordeum vulgare
Source: MapMan bin assignment (PLAZA 5.0)

Genes assigned to this bin (1):
- Horvu_MOREX_2H01G452700

MapMan bin: RNA processing > pre-mRNA splicing > U2-type-intron-specific major spliceosome > U4/U6 U5 small nuclear ribonucleoprotein particle (snRNP) > protein factor (USP39)
Identifier: 16.2.1.5.4
Parent bin: RNA processing > pre-mRNA splicing > U2-type-intron-specific major spliceosome > U4/U6 U5 small nuclear ribonucleoprotein particle (snRNP)
